Sulfur metabolism in Corallococcus coralloides DSM 2259
Subsystem of EMBL GEMs Corallococcus coralloides DSM 2259, a genome-scale metabolic model of Corallococcus coralloides DSM 2259. It holds 4 reactions and 4 genes.
The model file names no subsystems; reactions are grouped by the subsystem or pathway that their identifiers have in BiGG, VMH, KEGG or MetaCyc, so a group may be only a fragment of its pathway.

reaction | equation | compartment | EC | gene rule | PMID
FMNH2 dependent monooxygenase | Reduced FMN + O2 + Taurine => Aminoacetaldehyde + FMN + H+ + H2O + Sulfite | cytosol | - | WP_014399558.1 | -
Aminoacetaldehyde oxidation | Aminoacetaldehyde + H2O + NAD+ => Glycine + 2 H+ + NADH | cytosol | - | WP_014393448.1 or WP_014394881.1 | -
Sulfite reductase (ferredoxin dependent) | 8 H+ + Sulfite + 3 Ferredoxin (reduced form 4:2) => 3 H2O + Hydrogen sulfide + 3 Ferredoxin (oxidized form 4:2) | cytosol | - | - | -
Sulfite reductase (cytochrome) periplasmic | 8 H+ + Sulfite + 6 Periplasmic cytochromes c type - reduced => 3 H2O + Hydrogen sulfide + 6 Periplasmic cytochromes c type oxidized | periplasm | - | WP_014400155.1 | -

Genes: WP_014393448.1, WP_014394881.1, WP_014399558.1, WP_014400155.1